Organism: Faucicola osloensis. Proteins placed by automatic annotation (unreviewed entries).

Member: cytochrome-c oxidase (EC 7.1.1.9). Genes: NCTC10465_00823 (A0A378Q8J1)
  4 Fe(II)-[cytochrome c] + O2 + 8 H(+)(in) = 4 Fe(III)-[cytochrome c] + 2 H2O + 4 H(+)(out) [RHEA:11436]
Other members. Genes: ccoP2 (NCTC10465_00820, A0A378Q963)

Pathway: oxidative phosphorylation (energy metabolism) in Faucicola osloensis.
